CO2 fixation into oxaloacetate (anaplerotic)

Organism: Nelumbo nucifera
Source: SacredlotusCyc enzyme list, placed on PMN pathways by enzyme name (computationally predicted pathway/genome database)

Identifier: PWYQT-4429
Synonyms: CO2 fixation into oxaloacetic acid (anaplerotic)
Pathway class: CO2 Fixation
Evidence in the reference record: experimental
References: PMID 12913167

Summary (from the reference record of this pathway):
This anapleurotic pathway replenishes the intermediates of the TCA cycle II (plants and fungi). Whereas in the leaves of C4 and CAM plants, the phosphoenolpyruvate carboxylase catalyzes the primary fixation of atmospheric CO2, in most non-photosynthetic tissues and in the leaves of C3 plants, it is the major anapleurotic enzyme for the replenishement of intermediates of the TCA cycle via oxaloacetate. A number of genes have been identified in Arabidopsis thaliana that are predicted to encore phosphoenolpyruvate carboxylases [PMID 16283377]. However, to date, none of their gene products have been confirmed to catalyze the predicted activity.

Reactions in order:
1. CO2 + H2O <=> hydrogen carbonate + H+ (EC 4.2.1.1; RXN0-5224)
   enzyme: carbonic anhydrase, encoded by LOC104586330, LOC104587211, LOC104593197, LOC104593198, LOC104587379, LOC104611902, LOC104613454, LOC104595477, LOC104588696, LOC104601281, LOC104604557, LOC104606344, LOC104607740, LOC104608510
2. phosphoenolpyruvate + hydrogen carbonate => phosphate + oxaloacetate (EC 4.1.1.31; PEPCARBOX-RXN)
   enzyme: phosphoenolpyruvate carboxylase, encoded by LOC104611594, LOC104600964, LOC104613119, LOC104603083

Genes (18): LOC104586330, LOC104587211, LOC104593197, LOC104593198, LOC104587379, LOC104611902, LOC104613454, LOC104595477, LOC104588696, LOC104601281, LOC104604557, LOC104606344, LOC104607740, LOC104608510, LOC104611594, LOC104600964, LOC104613119, LOC104603083
